(S)-3-hydroxy-3-methylglutaryl-CoA degradation in Marinospirillum alkaliphilum DSM 21637

Class: Metabolic intermediate metabolism. Proteins placed by automatic annotation (unreviewed entries).

Sub-pathway: acetoacetate from (S)-3-hydroxy-3-methylglutaryl-CoA
Step 1 of 1: hydroxymethylglutaryl-CoA lyase (EC 4.1.3.4). Genes: SAMN02745752_01713 (A0A1K1X4L5)
  (3S)-3-hydroxy-3-methylglutaryl-CoA = acetoacetate + acetyl-CoA [RHEA:24404]
